# Tyrosine metabolism - Chryseobacterium rhizoplanae
KEGG pathway crhi00350
Organism: Chryseobacterium rhizoplanae (Prokaryotes > Bacteria > Bacteroidota > Chryseobacterium)
Derived from the reference map by orthology, which does not show that the pathway is active here.
Class: Metabolism > Amino acid metabolism

Tyrosine degradation, tyrosine => homogentisate (module M00044, partly present):
(1) L-Tyrosine <=> 3-(4-Hydroxyphenyl)pyruvate. L-Tyrosine + 2-Oxoglutarate <=> 3-(4-Hydroxyphenyl)pyruvate + L-Glutamate (R00734, EC 2.6.1.1, 2.6.1.9). Catalysed by aspartate aminotransferase: KB553_02075, KB553_11175, KB553_04365; histidinol-phosphate aminotransferase: hisC (KB553_03200).
(2) 3-(4-Hydroxyphenyl)pyruvate => Homogentisate. 3-(4-Hydroxyphenyl)pyruvate + Oxygen <=> Homogentisate + CO2 (R02521, EC 1.13.11.27). Catalysed by 4-hydroxyphenylpyruvate dioxygenase: hppD (KB553_20835).
(3) Homogentisate => 4-Maleylacetoacetate. Homogentisate + Oxygen <=> 4-Maleylacetoacetate (R02519, EC 1.13.11.5). Catalysed by homogentisate 1,2-dioxygenase: KB553_20855.
(4) 4-Maleylacetoacetate => 4-Fumarylacetoacetate. Reaction R03181. No gene is listed for this step.
(5) 4-Fumarylacetoacetate => Acetoacetate + Fumarate. Acetoacetate + Fumarate <=> 4-Fumarylacetoacetate + H2O (R01364, EC 3.7.1.2). Catalysed by fumarylacetoacetase: fahA (KB553_20825).

Further reactions:
* 5-Carboxymethyl-2-hydroxymuconate <=> 5-Carboxy-2-oxohept-3-enedioate (R04379, EC 5.3.3.10). Catalysed by 5-carboxymethyl-2-hydroxymuconate isomerase: KB553_12185.
* Succinate semialdehyde => Succinate. Succinate semialdehyde + NAD+ + H2O <=> Succinate + NADH + H+ (R00713, EC 1.2.1.16). Catalysed by succinate-semialdehyde dehydrogenase / glutarate-semialdehyde dehydrogenase: KB553_12685.
* Succinate semialdehyde => Succinate. Succinate semialdehyde + NADP+ + H2O <=> Succinate + NADPH + H+ (R00714, EC 1.2.1.16, 1.2.1.79). Catalysed by succinate-semialdehyde dehydrogenase / glutarate-semialdehyde dehydrogenase: KB553_12685.
* 3,4-Dihydroxyphenylethyleneglycol <=> 3,4-Dihydroxymandelaldehyde. 3,4-Dihydroxyphenylethyleneglycol + NAD+ <=> 3,4-Dihydroxymandelaldehyde + NADH + H+ (R04880, EC 1.1.1.1). Catalysed by alcohol dehydrogenase, propanol-preferring: adhP (KB553_08540).
